One subsystem of 16bestgem Ectocarpus crouaniorum 2c MALE, a genome-scale metabolic model of Ectocarpus crouaniorum: 4 reactions and 6 genes.

- NADPH + H2O => (R)-NADPHX in the cytosol. RXN-20456, no gene assigned.
- (R)-NADPHX => (S)-NADPHX in the cytosol. (6R)-6beta-hydroxy-1,4,5,6-tetrahydronicotinamide-adenine-dinucleotide-phosphate 6-epimerase, encoded by (E_crouaniorum_2c_M_contig2_5201_1) or (E_crouaniorum_2c_M_contig5_14221_1) or (E_crouaniorum_2c_M_contig5_14221_1 and E_crouaniorum_2c_M_contig5_14220_1) or (E_crouaniorum_2c_M_contig42_12705_1 and E_crouaniorum_2c_M_contig4_11637_1) or (E_crouaniorum_2c_M_contig42_12705_1) or (E_crouaniorum_2c_M_contig5_14220_1).
- ATP + (S)-NADPHX => NADPH + ADP + phosphate + H+ in the cytosol. (6S)-6beta-hydroxy-1,4,5,6-tetrahydronicotinamide-adenine-dinucleotide-phosphate hydro-lyase (ATP-hydrolysing; NADPH-forming), encoded by E_crouaniorum_2c_M_contig21_6250_1.
- NADPH + H2O => (S)-NADPHX in the cytosol. RXN-20457, no gene assigned.

Genes: E_crouaniorum_2c_M_contig21_6250_1, E_crouaniorum_2c_M_contig2_5201_1, E_crouaniorum_2c_M_contig5_14221_1, E_crouaniorum_2c_M_contig5_14220_1, E_crouaniorum_2c_M_contig42_12705_1, E_crouaniorum_2c_M_contig4_11637_1

Subsystem: NADPH repair (eukaryotes)